Organism: Citricoccus muralis. Proteins placed by automatic annotation (unreviewed entries).

Member: cytochrome-c oxidase (EC 7.1.1.9). Genes: C8E99_0952 (A0A3D9L9W7)
  4 Fe(II)-[cytochrome c] + O2 + 8 H(+)(in) = 4 Fe(III)-[cytochrome c] + 2 H2O + 4 H(+)(out) [RHEA:11436]

Pathway: oxidative phosphorylation (energy metabolism) in Citricoccus muralis.
